valinedegradationI in Solanum lycopersicum
Subsystem of PlantCoreMetabolism v2.0.0 (sshameer/Vallarino_et_al_2021), a genome-scale metabolic model of Solanum lycopersicum. It holds 6 reactions and 18 genes.

1. MEPROPCOA-FAD-RXN:2-methylacyl-CoA dehydrogenase (MEPROPCOA_FAD_RXN_m), EC 1.3.99.12
   ISOBUTYRYL-COA [mitochondrion] + UBIQUINONE [mitochondrion innermembrane interacting with cristal space] → METHACRYL-COA [mitochondrion] + UBIQUINOL [mitochondrion innermembrane interacting with cristal space]

2. METHYLACYLYLCOA-HYDROXY-RXN:Enoyl-CoA hydratase (METHYLACYLYLCOA_HYDROXY_RXN_m), EC 4.2.1.17
   H2O + METHACRYL-COA → CPD-12173  (mitochondrion)

3. 3-HYDROXYISOBUTYRYL-COA-HYDROLASE-RXN:NIL (3_HYDROXYISOBUTYRYL_COA_HYDROLASE_RXN_m), EC 3.1.2.4
   CPD-12173 + H2O → CPD-12175 + H+ + CO-A  (mitochondrion)
   Genes: LOC101250524 or Solyc05g032680_._3 or Solyc07g044730_._3 or Solyc07g043687_._1 or LOC101250233 or LOC101263879 or Solyc07g044720_._2 or Solyc01g108790_._2 or LOC101255335 or Solyc01g080930_._3 or Solyc01g090700_._3 or LOC101252928 or Solyc07g043690_._2 or Solyc05g032710_._3 or LOC101248347 or Solyc07g022880_._3

4. 3-HYDROXYISOBUTYRATE-DEHYDROGENASE-RXN:NIL (3_HYDROXYISOBUTYRATE_DEHYDROGENASE_RXN_m), EC 1.1.1.31
   CPD-12175 + NAD → NADH + CH3-MALONATE-S-ALD + H+  (mitochondrion)
   Genes: LOC101265687

5. BRANCHED-CHAINAMINOTRANSFERVAL-RXN:Branched-chain amino acid aminotransferase (BRANCHED_CHAINAMINOTRANSFERVAL_RXN_m), EC 2.6.1.42
   L-Valine + 2-KETOGLUTARATE ⇌ L-Glutamate + 2-KETO-ISOVALERATE  (mitochondrion)
   Genes: Solyc01g098700_._3

6. BRANCHED-CHAINAMINOTRANSFERVAL-RXN:Branched-chain amino acid aminotransferase (BRANCHED_CHAINAMINOTRANSFERVAL_RXN_p), EC 2.6.1.42
   2-KETOGLUTARATE + L-Valine ⇌ 2-KETO-ISOVALERATE + L-Glutamate  (plastid)
   Genes: Solyc01g098700_._3